AMP biosynthesis via de novo pathway in Methanospirillum purgamenti

Class: Purine metabolism. Proteins placed by automatic annotation (unreviewed entries).

Sub-pathway: AMP from IMP
Step 1 of 2: adenylosuccinate synthase (EC 6.3.4.4). Genes: purA (KHC33_16290, A0A8E7ELI4)
  IMP + L-aspartate + GTP = N(6)-(1,2-dicarboxyethyl)-AMP + GDP + phosphate + 2 H(+) [RHEA:15753]
Step 2 of 2: adenylosuccinate lyase (EC 4.3.2.2). Genes: KHC33_09495 (A0A8E7EIJ6)
  N(6)-(1,2-dicarboxyethyl)-AMP = fumarate + AMP [RHEA:16853]
  (2S)-2-[5-amino-1-(5-phospho-beta-D-ribosyl)imidazole-4-carboxamido]succinate = 5-amino-1-(5-phospho-beta-D-ribosyl)imidazole-4-carboxamide + fumarate [RHEA:23920]
